Organism: Candidatus Omnitrophus magneticus. Proteins placed by automatic annotation (unreviewed entries).

Member: glycine hydroxymethyltransferase (EC 2.1.2.1). Genes: glyA (OMAG_002412, A0A0F0CKC6)
  (6R)-5,10-methylene-5,6,7,8-tetrahydrofolate + glycine + H2O = (6S)-5,6,7,8-tetrahydrofolate + L-serine [RHEA:15481]
Member: methylenetetrahydrofolate reductase (NADH) (EC 1.5.1.54); methylenetetrahydrofolate reductase [NAD(P)H] (EC 1.5.1.20). Genes: OMAG_002893 (A0A0F0CMK8)
  (6S)-5-methyl-5,6,7,8-tetrahydrofolate + NAD(+) = (6R)-5,10-methylene-5,6,7,8-tetrahydrofolate + NADH + H(+) [RHEA:19821]
Member: formate--tetrahydrofolate ligase (EC 6.3.4.3). Genes: fhs (OMAG_002896, A0A0F0CJ42)
  (6S)-5,6,7,8-tetrahydrofolate + formate + ATP = (6R)-10-formyltetrahydrofolate + ADP + phosphate [RHEA:20221]
Member: methenyltetrahydrofolate cyclohydrolase (EC 3.5.4.9); methylenetetrahydrofolate dehydrogenase (NADP(+)) (EC 1.5.1.5). Genes: folD (OMAG_002894, A0A0F0CP80)
  (6R)-5,10-methenyltetrahydrofolate + H2O = (6R)-10-formyltetrahydrofolate + H(+) [RHEA:23700]
  (6R)-5,10-methylene-5,6,7,8-tetrahydrofolate + NADP(+) = (6R)-5,10-methenyltetrahydrofolate + NADPH [RHEA:22812]

Pathway: tetrahydrofolate interconversion (one-carbon metabolism) in Candidatus Omnitrophus magneticus.
